Organism: Oryza sativa Japonica Group
Source: MapMan bin assignment (MapMan store resource 541)

Genes assigned to this bin (2):
- LOC4332744 (eukaryotic translation initiation factor 2 subunit beta)
- LOC4344300 (eukaryotic translation initiation factor 2 subunit beta)

MapMan bin: Protein biosynthesis > translation initiation > Pre-Initiation Complex (PIC) module > eIF2 Met-tRNA binding factor activity > eIF2 Met-tRNA binding factor complex > component eIF2-beta
Identifier: 17.3.1.2.1.2
Parent bin: Protein biosynthesis > translation initiation > Pre-Initiation Complex (PIC) module > eIF2 Met-tRNA binding factor activity > eIF2 Met-tRNA binding factor complex
